Protein homeostasis > autophagy > phagophore expansion > membrane shuttling > ATG9-2-18 membrane-recruiting complex
Miscanthus sinensis, MapMan bin assignment (PLAZA 5.0)

Identifier: 19.3.3.5.1
Parent bin: Protein homeostasis > autophagy > phagophore expansion > membrane shuttling
Child terms with annotated genes: Protein homeostasis > autophagy > phagophore expansion > membrane shuttling > ATG9-2-18 membrane-recruiting complex > component ATG9 (4); Protein homeostasis > autophagy > phagophore expansion > membrane shuttling > ATG9-2-18 membrane-recruiting complex > component ATG2 (2); Protein homeostasis > autophagy > phagophore expansion > membrane shuttling > ATG9-2-18 membrane-recruiting complex > component ATG18 (13)

Protein homeostasis > autophagy > phagophore expansion > membrane shuttling > ATG9-2-18 membrane-recruiting complex > component ATG9 (4):
Misin02G164700, Misin02G393700, Misin07G337100, MisinT358000

Protein homeostasis > autophagy > phagophore expansion > membrane shuttling > ATG9-2-18 membrane-recruiting complex > component ATG2 (2):
Misin19G118200 Misin18G119600

Protein homeostasis > autophagy > phagophore expansion > membrane shuttling > ATG9-2-18 membrane-recruiting complex > component ATG18 (13):
Misin03G351600 Misin04G389300 Misin05G053200 Misin05G297200 Misin06G041600 Misin06G292600 Misin06G367500 Misin07G521900 Misin08G322300 Misin16G071700 Misin16G136100 Misin17G136800 MisinT203900
